Target: IFT172
Organism: Homo sapiens
Evidence: text mining, prediction, high-throughput screens or automatic expansion of pathway diagrams; not curated as such by hand
Identifier: Q9UG01
Protein name: Intraflagellar transport protein 172 homolog

Text-mined or predicted regulation:
- LHX4 (LIM/homeobox protein Lhx4) induces transcription of IFT172 [ExTRI; PMID 10788441]
- Transcription factors without a cited paper, each regulates transcription of IFT172: CEBPA, E2F4, ETS1, FOS [PAZAR, DoRothEA confidence D]; NRF1 [ENCODE-proximal]